2341083.3 (emmamglass/ProbioticsAndWomensHealth): Ascorbate and aldarate metabolism
Organism: Mycobacterium innocens
7 reactions and 18 genes.
The model file names no subsystems; reactions are grouped by the subsystem or pathway that their identifiers have in BiGG, VMH, KEGG or MetaCyc, so a group may be only a fragment of its pathway.
Identifiers like chit:FW415_18370 are KEGG genes, often of other species, which seem to stand in for this genome's matching genes.

1. L-ascorbate 6-phosphate lactonase, EC 3.1.1.-
   L-Ascorbate 6-phosphate + H2O <-> 3-keto-L-gulonate-6-phosphate  (cytosol)
   Genes: chit:FW415_18370 or pbk:Back11_20440

2. D-Glucuronolactone:NAD+ oxidoreductase, EC 1.2.1.3
   Glucurone + 2 H2O + NAD <-> D-Glucarate + NADH + 3 H+  (cytosol)
   Genes: mjd:JDM601_3733 or mkn:MKAN_20970 or mkn:MKAN_05790 or mkn:MKAN_16665 or mkn:MKAN_22845 or mkn:MKAN_09825 or mkn:MKAN_07165 or mkn:MKAN_16070 or mkn:MKAN_11260 or mkn:MKAN_07650 or bxe:Bxe_A0172 or mjd:JDM601_3806

3. L-Gulono-1,4-Lactone:Oxygen 2-Oxidoreductase, EC 1.1.3.8
   L-Gulonolactone + O2 -> L-xylo-Hexulonolactone + H2O2  (cytosol)
   Genes: riv:Riv7116_6302

4. rxn00449, EC 1.1.3.8
   L-Ascorbate + H+ <-> L-xylo-Hexulonolactone  (cytosol)
   Genes: riv:Riv7116_6302

5. L-Gulono-1,4-lactone lactonohydrolase, EC 3.1.1.17, 3.1.1.25
   H2O + L-Gulonolactone <-> Gulonate + H+  (cytosol)
   Genes: gba:J421_5396

6. D-galactarate hydro-lyase, EC 4.2.1.42
   D-Mucic acid -> 5-Dehydro-4-deoxy-D-glucarate + H2O  (cytosol)
   Genes: sen:SACE_4598

7. AA oxidase, EC 1.10.3.3
   O2 + 2 L-Ascorbate + 2 H+ -> 2 Dehydroascorbate + 2 H2O  (cytosol)
   Genes: mpsy:CEK71_08100